CHD3, CHD4, CHD5 subfamily

Organism: Dictyostelium discoideum
Source: Reactome R-DDI-9943965

Inferred computationally, by protein orthology, from the curated human pathway; names of forms and residue numbers follow that pathway's proteins.

References, PMID: 34725129, 27235397, 32251276, 35798615, 39221830

Parent pathway: CHD chromatin remodelers
Sub-pathways:
- NuRD complex assembly

Participating genes (sub-pathways included) (4): DDB_G0283565, hdaA, mybS, rbbD